A KEGG organism pathway
Organism: Leucobacter muris (Prokaryotes > Bacteria > Actinomycetota > Leucobacter)
Projected from a reference pathway through KEGG orthologs, so not all of it need apply to this organism.
Only part of this genome's gene assignments is listed here.

## Genes
  Leucomu_05130: polyribonucleotide nucleotidyltransferase [K00962; EC 2.7.7.8]
  ruvC (Leucomu_07900): crossover junction endodeoxyribonuclease RuvC [K01159; EC 3.1.21.10]
  polA (Leucomu_08835): DNA polymerase I [K02335; EC 2.7.7.7]
  holA (Leucomu_07120): DNA polymerase III subunit delta [K02340; EC 2.7.7.7]
  Leucomu_03300: DNA polymerase III subunit epsilon [K02342; EC 2.7.7.7]
  Leucomu_08305: 3'-5' exonuclease [K02342; EC 2.7.7.7]
  ruvA (Leucomu_07205): holliday junction DNA helicase RuvA [K03550]
  ruvB (Leucomu_07210): holliday junction DNA helicase RuvB [K03551; EC 5.6.2.4]
  recA (Leucomu_05220): recombination protein RecA [K03553]
  recO (Leucomu_07915): DNA repair protein RecO (recombination protein O) [K03584]
  recF (Leucomu_00015): DNA replication and repair protein RecF [K03629]
  recN (Leucomu_02185): DNA repair protein RecN (Recombination protein N) [K03631]
  recQ (Leucomu_01990): ATP-dependent DNA helicase RecQ [K03654; EC 5.6.2.4]
  Leucomu_06220: ATP-dependent helicase [K03657; EC 5.6.2.4]
  Leucomu_06235: ATP-dependent helicase [K03657; EC 5.6.2.4]
  recR (Leucomu_11935): recombination protein RecR [K06187]

Name of this pathway: Homologous recombination - Leucobacter muris
KEGG pathway leu03440
Class: Genetic Information Processing > Replication and repair
